Alpha-ribazole biosynthesis in Thalassovita litoralis

Class: Nucleoside biosynthesis. Proteins placed by automatic annotation (unreviewed entries).

Sub-pathway: alpha-ribazole from 5,6-dimethylbenzimidazole
Step 1 of 2: nicotinate-nucleotide--dimethylbenzimidazole phosphoribosyltransferase (EC 2.4.2.21). Genes: cobT (SAMN06265173_13823, A0A521FNJ3)
  5,6-dimethylbenzimidazole + nicotinate beta-D-ribonucleotide = alpha-ribazole 5'-phosphate + nicotinate + H(+) [RHEA:11196]
